RNA degradation - Acetomicrobium mobile
KEGG pathway amo03018
Organism: Acetomicrobium mobile (Prokaryotes > Bacteria > Synergistota > Acetomicrobium)
Projected from a reference pathway through KEGG orthologs, so not all of it need apply to this organism.
Class: Genetic Information Processing > Folding, sorting and degradation

The correct processing, quality control and turnover of cellular RNA molecules are critical to many aspects in the expression of genetic information. In eukaryotes, two major pathways of mRNA decay exist and both pathways are initiated by poly(A) shortening of the mRNA. In the 5' to 3' pathway, this is followed by decapping which then permits the 5' to 3' exonucleolytic degradation of transcripts. In the 3' to 5' pathway, the exosome, a large multisubunit complex, plays a key role. The exosome exists in archaeal cells, too. In bacteria, endoribonuclease E, a key enzyme involved in RNA decay and processing, organizes a protein complex called degradosome. RNase E or R interacts with the phosphate-dependent exoribonuclease polynucleotide phosphorylase, DEAD-box helicases, and additional factors in the RNA-degrading complex.

Genes
- Anamo_0435: phosphopyruvate hydratase [K01689; EC 4.2.1.11]
- Anamo_0604: polyribonucleotide nucleotidyltransferase [K00962; EC 2.7.7.8]
- Anamo_0427: RNAse R [K12573; EC 3.1.13.1]
- Anamo_0406: DNA/RNA helicase, superfamily II [K05592; EC 5.6.2.7]
- Anamo_1520: transcription termination factor Rho [K03628]
- Anamo_0389: hypothetical protein [K18682; EC 3.1.-.-]
- Anamo_0552: putative hydrolase of the metallo-beta-lactamase superfamily [K12574; EC 3.1.-.-]
- Anamo_0574: 6-phosphofructokinase [K00850; EC 2.7.1.11]
- Anamo_0344: chaperone protein DnaK [K04043]
- Anamo_0350: molecular chaperone [K04043]
- Anamo_0425: chaperonin GroL [K04077; EC 5.6.1.7]
